23S rRNA modification in Roseicitreum antarcticum ZS2-28

Genome GCF_014681765.1 (Alphaproteobacteria); 7 of 12 orthologous groups present.

- RlmE, 23S rRNA U2552 (ribose-2'-O)-methylase RlmE/FtsJ (COG0293; EC 2.1.1.166): H9529_RS15770 (WP_092886791.1, 258 aa)
  uridine(2552) in 23S rRNA + S-adenosyl-L-methionine = 2'-O-methyluridine(2552) in 23S rRNA + S-adenosyl-L-homocysteine + H(+)
- RlmH, 23S rRNA pseudoU1915 N3-methylase RlmH (COG1576; EC 2.1.1.177): H9529_RS11615 (WP_092884435.1, 156 aa)
  pseudouridine(1915) in 23S rRNA + S-adenosyl-L-methionine = N(3)-methylpseudouridine(1915) in 23S rRNA + S-adenosyl-L-homocysteine + H(+)
- RlmJ, 23S rRNA A2030 N6-methylase RlmJ (COG2961; EC 2.1.1.266): H9529_RS01995 (WP_092886024.1, 262 aa)
  adenosine(2030) in 23S rRNA + S-adenosyl-L-methionine = N(6)-methyladenosine(2030) in 23S rRNA + S-adenosyl-L-homocysteine + H(+)
- RlmK, 23S rRNA G2069 N7-methylase RlmK or C1962 C5-methylase RlmI (COG1092; EC 2.1.1.264): H9529_RS06065 (WP_092890956.1, 399 aa), H9529_RS08285 (WP_092887226.1, 299 aa)
  guanosine(2069) in 23S rRNA + S-adenosyl-L-methionine = N(2)-methylguanosine(2069) in 23S rRNA + S-adenosyl-L-homocysteine + H(+)
- RlmL, 23S rRNA G2445 N2-methylase RlmL (COG0116; EC 2.1.1.173): H9529_RS01960 (WP_092886012.1, 374 aa)
  guanosine(2445) in 23S rRNA + S-adenosyl-L-methionine = N(2)-methylguanosine(2445) in 23S rRNA + S-adenosyl-L-homocysteine + H(+)
- RlmN, 23S rRNA A2503 and tRNA A37 adenine C2-methylase RlmN (COG0820; EC 2.1.1.192): H9529_RS10130 (WP_092890239.1, 408 aa)
  (1) adenosine(2503) in 23S rRNA + 2 reduced [2Fe-2S]-[ferredoxin] + 2 S-adenosyl-L-methionine = 2-methyladenosine(2503) in 23S rRNA + 5'-deoxyadenosine + L-methionine + 2 oxidized [2Fe-2S]-[ferredoxin] + S-adenosyl-L-homocysteine. (2) adenosine(37) in tRNA + 2 reduced [2Fe-2S]-[ferredoxin] + 2 S-adenosyl-L-methionine = 2-methyladenosine(37) in tRNA + 5'-deoxyadenosine + L-methionine + 2 oxidized [2Fe-2S]-[ferredoxin] + S-adenosyl-L-homocysteine
- RluA, 23S rRNA- or tRNA-specific pseudouridine synthase RluA (COG0564; EC 5.4.99.28;EC 5.4.99.29): H9529_RS06605 (WP_092888113.1, 342 aa), H9529_RS10070 (WP_092890207.1, 348 aa), H9529_RS15840 (WP_176846966.1, 216 aa)
  uridine(32) in tRNA = pseudouridine(32) in tRNA; uridine(746) in 23S rRNA = pseudouridine(746) in 23S rRNA
Not found in this genome: RlmF (COG3129), RlmM (COG2933), RlhA (COG0826), MrnC (COG1939), YhaM (COG3481)
